Pyridoxal phosphate biosynthesis in Methylomarinovum caldicuralii IT-9

Genome GCF_033126985.1 (Gammaproteobacteria); 4 of 8 orthologous groups present.

- PdxB, 4-phosphoerythronate dehydrogenase (COG1052; EC 1.1.1.290): MCIT9_RS02460 (WP_317705847.1, 321 aa)
- dxs, Deoxyxylulose-5-phosphate synthase (COG1154; EC 2.2.1.7): MCIT9_RS05835 (WP_317706468.1, 628 aa)
- pdxA, 4-hydroxy-L-threonine phosphate dehydrogenase PdxA (COG1995; EC 1.1.1.262): MCIT9_RS12480 (WP_317705203.1, 333 aa)
- pdxJ, Pyridoxine 5'-phosphate synthase PdxJ (COG0854; EC 2.6.99.2): MCIT9_RS05725 (WP_317706447.1, 251 aa)
Not found in this genome: pdxK (COG2240), pdxH (COG0259), SNZ1 (COG0214), SNZ2 (COG0311)
